Protein biosynthesis > translation initiation > eIF2A-eIF5B initiator tRNA carrier complex > Met-tRNA positioning component eIF5B
Citrus clementina, MapMan bin assignment (PLAZA 5.0)

Identifier: 17.4.3.2
Parent bin: Protein biosynthesis > translation initiation > eIF2A-eIF5B initiator tRNA carrier complex

Genes assigned to this bin (2):
- LOC18041950 (eukaryotic translation initiation factor 5B)
- LOC18042966 (eukaryotic translation initiation factor 5B)
